Organism: Aneurinibacillus soli CB4, genome GCF_002355375.1 (Bacilli); 3 of 8 orthologous groups of one pathway present.

- dxs, Deoxyxylulose-5-phosphate synthase (COG1154; EC 2.2.1.7): CB4_RS07985 (WP_096464770.1, 626 aa)
  D-glyceraldehyde 3-phosphate + pyruvate + H(+) = 1-deoxy-D-xylulose 5-phosphate + CO2
- SNZ1, Pyridoxal 5'-phosphate synthase subunit PdxS (COG0214; EC 4.3.3.6): CB4_RS01845 (WP_096463323.1, 294 aa)
  aldehydo-D-ribose 5-phosphate + D-glyceraldehyde 3-phosphate + L-glutamine = pyridoxal 5'-phosphate + L-glutamate + phosphate + 3 H2O + H(+)
- SNZ2, Pyridoxal 5'-phosphate synthase subunit PdxT (glutamine amidotransferase) (COG0311; EC 4.3.3.6): CB4_RS01840 (WP_096463322.1, 195 aa)
  aldehydo-D-ribose 5-phosphate + D-glyceraldehyde 3-phosphate + L-glutamine = pyridoxal 5'-phosphate + L-glutamate + phosphate + 3 H2O + H(+)
Not found in this genome: PdxB (COG1052), pdxA (COG1995), pdxJ (COG0854), pdxK (COG2240), pdxH (COG0259)

Pathway or system: Pyridoxal phosphate biosynthesis.
